EMBL GEMs Luteibacter yeojuensis SU11: 4 hydroxyphenylacetate catabolism
Organism: Luteibacter yeojuensis SU11
7 reactions and 3 genes.
The model file names no subsystems; reactions are grouped by the subsystem or pathway that their identifiers have in BiGG, VMH, KEGG or MetaCyc, so a group may be only a fragment of its pathway.

1. 4 hydroxyphenylacetate 3 monooxygenase FADH2, EC 1.14.14.9
   FADH2 + O2 + 4-Hydroxyphenylacetate → FAD + H2O + 3-4-Dihydroxyphenylacetate  (cytosol)

2. 3 4 dihydroxyphenylacetate 2 3 dioxygenase, EC 1.13.11.15
   O2 + 3-4-Dihydroxyphenylacetate → H+ + 2-Hydroxy-5-carboxymethylmuconate-Semialdehyde  (cytosol)

3. 4 carboxy 2 hydroxymuconate 6 semialdehyde dehydrogenase, EC 1.2.1.60
   H2O + NAD+ + 2-Hydroxy-5-carboxymethylmuconate-Semialdehyde → 2 H+ + NADH + 5-Carboxymethyl-2-hydroxymuconate  (cytosol)
   Genes: WP_045830952.1

4. 5 carboxymethyl 2 hydroxymuconate delta isomerase, EC 5.3.3.10
   5-Carboxymethyl-2-hydroxymuconate → 5-Carboxy-2-oxohept-3-enedioate  (cytosol)
   Genes: WP_045830173.1

5. 5 carboxy 2 oxohept 3 enedioate decarboxylation
   H+ + 5-Carboxy-2-oxohept-3-enedioate → CO2 + 2-Hydroxyhepta-2-4-dienedioate  (cytosol)
   Genes: WP_045827566.1

6. 2hh24dd hydratase
   H2O + 2-Hydroxyhepta-2-4-dienedioate → 4-Hydroxy-2-ketopimelate  (cytosol)

7. 4h2kpi Lyase, EC 4.1.2.52
   4-Hydroxy-2-ketopimelate → Pyruvate + Succinic semialdehyde  (cytosol)